# Valine, leucine and isoleucine degradation - Cupriavidus basilensis
KEGG pathway cbw00280
Organism: Cupriavidus basilensis (Prokaryotes > Bacteria > Betaproteobacteria > Cupriavidus)
Genes are placed on KEGG's reference pathway by orthology. The organism may not use every step.
Class: Metabolism > Amino acid metabolism

[Leucine degradation, leucine => acetoacetate + acetyl-CoA (module M00036, complete in this genome)]
1) L-Leucine <=> 4-Methyl-2-oxopentanoate. L-Leucine + 2-Oxoglutarate <=> 4-Methyl-2-oxopentanoate + L-Glutamate (R01090, EC 2.6.1.42). Catalysed by branched-chain amino acid aminotransferase: RR42_s1046.
2) 4-Methyl-2-oxopentanoate + Enzyme N6-(lipoyl)lysine => [Dihydrolipoyllysine-residue (2-methylpropanoyl)transferase] S-(3-methylbutanoyl)dihydrolipoyllysine. 4-Methyl-2-oxopentanoate + Thiamin diphosphate <=> 3-Methyl-1-hydroxybutyl-ThPP + CO2 (R07601, EC 1.2.4.4). Catalysed by 2-oxoisovalerate dehydrogenase E1 component subunit alpha: RR42_s2565; 2-oxoisovalerate dehydrogenase E1 component subunit beta: RR42_s2566; 2-oxoisovalerate dehydrogenase E1 component: RR42_s0200. Then: 3-Methyl-1-hydroxybutyl-ThPP + Enzyme N6-(lipoyl)lysine <=> [Dihydrolipoyllysine-residue (2-methylpropanoyl)transferase] S-(3-methylbutanoyl)dihydrolipoyllysine + Thiamin diphosphate (R07602, EC 1.2.4.4). Catalysed by 2-oxoisovalerate dehydrogenase E1 component subunit alpha: RR42_s2565; 2-oxoisovalerate dehydrogenase E1 component subunit beta: RR42_s2566; 2-oxoisovalerate dehydrogenase E1 component: RR42_s0200.
3) [Dihydrolipoyllysine-residue (2-methylpropanoyl)transferase] S-(3-methylbutanoyl)dihydrolipoyllysine => 3-Methylbutanoyl-CoA + Enzyme N6-(dihydrolipoyl)lysine. 3-Methylbutanoyl-CoA + Enzyme N6-(dihydrolipoyl)lysine <=> CoA + [Dihydrolipoyllysine-residue (2-methylpropanoyl)transferase] S-(3-methylbutanoyl)dihydrolipoyllysine (R04097, EC 2.3.1.168). Catalysed by 2-oxoisovalerate dehydrogenase E2 component (dihydrolipoyl transacylase): RR42_s2567.
4) Enzyme N6-(dihydrolipoyl)lysine => Enzyme N6-(lipoyl)lysine. Enzyme N6-(dihydrolipoyl)lysine + NAD+ <=> Enzyme N6-(lipoyl)lysine + NADH + H+ (R07618, EC 1.8.1.4). Catalysed by dihydrolipoyl dehydrogenase: RR42_m1492, RR42_m2619, RR42_s0197, RR42_s1092, RR42_s2849.
5) From the product of step 3: 3-Methylbutanoyl-CoA => 3-Methylcrotonyl-CoA. 3-Methylbutanoyl-CoA + FAD <=> 3-Methylcrotonyl-CoA + FADH2 (R04095, EC 1.3.8.4, 1.3.8.7). Catalysed by acyl-CoA dehydrogenase: RR42_m1182, RR42_m3417, RR42_s0012, RR42_s0858, RR42_s0881, RR42_s1064, RR42_s1821, RR42_s2154, RR42_s3281, RR42_s3310; isovaleryl-CoA dehydrogenase: RR42_m0173, RR42_s1263.
6) 3-Methylcrotonyl-CoA => 3-Methylglutaconyl-CoA. ATP + 3-Methylcrotonyl-CoA + HCO3- <=> ADP + Orthophosphate + 3-Methylglutaconyl-CoA (R04138, EC 6.4.1.4). Catalysed by 3-methylcrotonyl-CoA carboxylase alpha subunit: RR42_s1260; 3-methylcrotonyl-CoA carboxylase beta subunit: RR42_s1262.
7) 3-Methylglutaconyl-CoA <=> (S)-3-Hydroxy-3-methylglutaryl-CoA. (S)-3-Hydroxy-3-methylglutaryl-CoA <=> 3-Methylglutaconyl-CoA + H2O (R02085, EC 4.2.1.18). Catalysed by methylglutaconyl-CoA hydratase: RR42_s1261.
8) (S)-3-Hydroxy-3-methylglutaryl-CoA => Acetoacetate. (S)-3-Hydroxy-3-methylglutaryl-CoA <=> Acetyl-CoA + Acetoacetate (R01360, EC 4.1.3.4). Catalysed by hydroxymethylglutaryl-CoA lyase: RR42_m0192, RR42_m2514, RR42_m2686, RR42_s0919.

[Further reactions]
* L-Leucine <=> 4-Methyl-2-oxopentanoate. L-Leucine + H2O + NAD+ <=> 4-Methyl-2-oxopentanoate + Ammonia + NADH + H+ (R01088, EC 1.4.1.9). Catalysed by leucine dehydrogenase: RR42_m2084, RR42_s0423.
* 3-Methyl-2-oxobutanoic acid + Thiamin diphosphate => 2-Methyl-1-hydroxypropyl-ThPP. 3-Methyl-2-oxobutanoic acid + Thiamin diphosphate <=> 2-Methyl-1-hydroxypropyl-ThPP + CO2 (R07599, EC 1.2.4.4). Catalysed by 2-oxoisovalerate dehydrogenase E1 component subunit alpha: RR42_s2565; 2-oxoisovalerate dehydrogenase E1 component subunit beta: RR42_s2566; 2-oxoisovalerate dehydrogenase E1 component: RR42_s0200.
* 2-Methyl-1-hydroxypropyl-ThPP + Enzyme N6-(lipoyl)lysine <=> [Dihydrolipoyllysine-residue (2-methylpropanoyl)transferase] S-(2-methylpropanoyl)dihydrolipoyllysine + Thiamin diphosphate (R07600, EC 1.2.4.4). Catalysed by 2-oxoisovalerate dehydrogenase E1 component subunit alpha: RR42_s2565; 2-oxoisovalerate dehydrogenase E1 component subunit beta: RR42_s2566; 2-oxoisovalerate dehydrogenase E1 component: RR42_s0200.
* (S)-3-Methyl-2-oxopentanoic acid + Thiamin diphosphate => 2-Methyl-1-hydroxybutyl-ThPP. (S)-3-Methyl-2-oxopentanoic acid + Thiamin diphosphate <=> 2-Methyl-1-hydroxybutyl-ThPP + CO2 (R07603, EC 1.2.4.4). Catalysed by 2-oxoisovalerate dehydrogenase E1 component subunit alpha: RR42_s2565; 2-oxoisovalerate dehydrogenase E1 component subunit beta: RR42_s2566; 2-oxoisovalerate dehydrogenase E1 component: RR42_s0200.
* Enzyme N6-(lipoyl)lysine + 2-Methyl-1-hydroxybutyl-ThPP => [Dihydrolipoyllysine-residue (2-methylpropanoyl)transferase] S-(2-methylbutanoyl)dihydrolipoyllysine + Thiamin diphosphate. 2-Methyl-1-hydroxybutyl-ThPP + Enzyme N6-(lipoyl)lysine <=> [Dihydrolipoyllysine-residue (2-methylpropanoyl)transferase] S-(2-methylbutanoyl)dihydrolipoyllysine + Thiamin diphosphate (R07604, EC 1.2.4.4). Catalysed by 2-oxoisovalerate dehydrogenase E1 component subunit alpha: RR42_s2565; 2-oxoisovalerate dehydrogenase E1 component subunit beta: RR42_s2566; 2-oxoisovalerate dehydrogenase E1 component: RR42_s0200.
* [Dihydrolipoyllysine-residue (2-methylpropanoyl)transferase] S-(2-methylbutanoyl)dihydrolipoyllysine => (S)-2-Methylbutanoyl-CoA + Enzyme N6-(dihydrolipoyl)lysine. (S)-2-Methylbutanoyl-CoA + Enzyme N6-(dihydrolipoyl)lysine <=> CoA + [Dihydrolipoyllysine-residue (2-methylpropanoyl)transferase] S-(2-methylbutanoyl)dihydrolipoyllysine (R03174, EC 2.3.1.168). Catalysed by 2-oxoisovalerate dehydrogenase E2 component (dihydrolipoyl transacylase): RR42_s2567.
* (S)-2-Methylbutanoyl-CoA => 2-Methylbut-2-enoyl-CoA. (S)-2-Methylbutanoyl-CoA + Acceptor <=> 2-Methylbut-2-enoyl-CoA + Reduced acceptor (R03172, EC 1.3.8.1, 1.3.8.7). Catalysed by butyryl-CoA dehydrogenase: RR42_m0178; acyl-CoA dehydrogenase: RR42_m1182, RR42_m3417, RR42_s0012, RR42_s0858, RR42_s0881, RR42_s1064, RR42_s1821, RR42_s2154, RR42_s3281, RR42_s3310.
* 2-Methylbut-2-enoyl-CoA => (2S,3S)-3-Hydroxy-2-methylbutanoyl-CoA. (2S,3S)-3-Hydroxy-2-methylbutanoyl-CoA <=> 2-Methylbut-2-enoyl-CoA + H2O (R04204, EC 4.2.1.17). Catalysed by enoyl-CoA hydratase: RR42_m3716.
* 2-Methylacetoacetyl-CoA => Propanoyl-CoA + Acetyl-CoA. Propanoyl-CoA + Acetyl-CoA <=> CoA + 2-Methylacetoacetyl-CoA (R00927, EC 2.3.1.16). Catalysed by acetyl-CoA acyltransferase: RR42_m0517, RR42_m0620, RR42_m2070, RR42_m2234, RR42_s0906, RR42_s2322, RR42_s2328, RR42_s3249.
* Acetyl-CoA <=> Acetoacetyl-CoA. 2 Acetyl-CoA <=> CoA + Acetoacetyl-CoA (R00238, EC 2.3.1.16, 2.3.1.9). Catalysed by acetyl-CoA C-acetyltransferase: RR42_m2070, RR42_m2234, RR42_s0906, RR42_s2322, RR42_s2328, RR42_s3249, RR42_m0176, RR42_m1540, RR42_m1546, RR42_m2123, RR42_s0721, RR42_s0855, RR42_s0941, RR42_s0956, RR42_s1087, RR42_s1319, RR42_s1335, RR42_s1515, RR42_s1586; acetyl-CoA acyltransferase: RR42_m0517, RR42_m0620, RR42_m2070, RR42_m2234, RR42_s0906, RR42_s2322, RR42_s2328, RR42_s3249.
* [Dihydrolipoyllysine-residue (2-methylpropanoyl)transferase] S-(2-methylpropanoyl)dihydrolipoyllysine => 2-Methylpropanoyl-CoA + Enzyme N6-(dihydrolipoyl)lysine. 2-Methylpropanoyl-CoA + Enzyme N6-(dihydrolipoyl)lysine <=> CoA + [Dihydrolipoyllysine-residue (2-methylpropanoyl)transferase] S-(2-methylpropanoyl)dihydrolipoyllysine (R02662, EC 2.3.1.168). Catalysed by 2-oxoisovalerate dehydrogenase E2 component (dihydrolipoyl transacylase): RR42_s2567.
* 2-Methylpropanoyl-CoA => 2-Methylprop-2-enoyl-CoA. 2-Methylpropanoyl-CoA + Acceptor <=> 2-Methylprop-2-enoyl-CoA + Reduced acceptor (R02661, EC 1.3.8.1, 1.3.8.7). Catalysed by butyryl-CoA dehydrogenase: RR42_m0178; acyl-CoA dehydrogenase: RR42_m1182, RR42_m3417, RR42_s0012, RR42_s0858, RR42_s0881, RR42_s1064, RR42_s1821, RR42_s2154, RR42_s3281, RR42_s3310.
* 2-Methylprop-2-enoyl-CoA => (S)-3-Hydroxyisobutyryl-CoA. 2-Methylprop-2-enoyl-CoA + H2O <=> (S)-3-Hydroxyisobutyryl-CoA (R04224, EC 4.2.1.17). Catalysed by enoyl-CoA hydratase: RR42_m3716.
* (S)-3-Hydroxyisobutyrate <=> (S)-Methylmalonate semialdehyde. (S)-3-Hydroxyisobutyrate + NAD+ <=> (S)-Methylmalonate semialdehyde + NADH + H+ (R05066, EC 1.1.1.31). Catalysed by 3-hydroxyisobutyrate dehydrogenase: RR42_s0664, RR42_s0930, RR42_s0994, RR42_s1621.
* (S)-Methylmalonate semialdehyde => Methylmalonate. (S)-Methylmalonate semialdehyde + NAD+ + H2O <=> Methylmalonate + NADH + H+ (R03869, EC 1.2.1.3). Catalysed by aldehyde dehydrogenase (NAD+): RR42_m0885, RR42_m2285, RR42_m2291, RR42_s0736, RR42_s0828, RR42_s0861, RR42_s1455, RR42_s1907.
* Methylmalonate => (R)-Methylmalonyl-CoA. Methylmalonate + CoA + ATP <=> (R)-Methylmalonyl-CoA + AMP + Diphosphate (R03383, EC 6.2.1.-). Catalysed by malonyl-CoA/methylmalonyl-CoA synthetase: RR42_m3294.
* 3-Methylcrotonyl-CoA <=> 3-Hydroxyisovaleryl-CoA. 3-Hydroxyisovaleryl-CoA <=> 3-Methylcrotonyl-CoA + H2O (R04137, EC 4.2.1.17). Catalysed by enoyl-CoA hydratase: RR42_m3716.
* Acetoacetate <=> Acetoacetyl-CoA. Succinyl-CoA + Acetoacetate <=> Succinate + Acetoacetyl-CoA (R00410, EC 2.8.3.5). Catalysed by 3-oxoacid CoA-transferase subunit A: RR42_m1353; 3-oxoacid CoA-transferase subunit B: RR42_m1354.
* Acetoacetate => Acetoacetyl-CoA. ATP + Acetoacetate + CoA <=> AMP + Diphosphate + Acetoacetyl-CoA (R01357, EC 6.2.1.16). Catalysed by acetoacetyl-CoA synthetase: RR42_m2033, RR42_m3175.
* L-Valine <=> 3-Methyl-2-oxobutanoic acid. L-Valine + 2-Oxoglutarate <=> 3-Methyl-2-oxobutanoic acid + L-Glutamate (R01214, EC 2.6.1.42). Catalysed by branched-chain amino acid aminotransferase: RR42_s1046.
* L-Valine <=> 3-Methyl-2-oxobutanoic acid. L-Valine + H2O + NAD+ <=> 3-Methyl-2-oxobutanoic acid + Ammonia + NADH + H+ (R01434, EC 1.4.1.9). Catalysed by leucine dehydrogenase: RR42_m2084, RR42_s0423.
* 2-Methyl-3-oxopropanoate => Propanoyl-CoA. 2-Methyl-3-oxopropanoate + CoA + NAD+ <=> Propanoyl-CoA + CO2 + NADH + H+ (R00922, EC 1.2.1.27). Catalysed by malonate-semialdehyde dehydrogenase (acetylating) / methylmalonate-semialdehyde dehydrogenase: RR42_m0319, RR42_s0663, RR42_s0928, RR42_s0993, RR42_s1622, RR42_s2814.
* L-Isoleucine <=> (S)-3-Methyl-2-oxopentanoic acid. L-Isoleucine + 2-Oxoglutarate <=> (S)-3-Methyl-2-oxopentanoic acid + L-Glutamate (R02199, EC 2.6.1.42). Catalysed by branched-chain amino acid aminotransferase: RR42_s1046.
* L-3-Aminoisobutanoate <=> (S)-Methylmalonate semialdehyde. L-Alanine + (S)-Methylmalonate semialdehyde <=> Pyruvate + L-3-Aminoisobutanoate (R04187, EC 2.6.1.18). Catalysed by beta-alanine--pyruvate transaminase: RR42_m0318.

[Modules complete in this genome]
* Leucine degradation, leucine => acetoacetate + acetyl-CoA (M00036)
